A KEGG organism pathway
Organism: Mannheimia succiniciproducens (Prokaryotes > Bacteria > other Gammaproteobacteria > Basfia)
Projected from a reference pathway through KEGG orthologs, so not all of it need apply to this organism.

Reaction sequence 1
(1) Phosphatidate => CDP-diacylglycerol. CTP + Phosphatidate <=> Diphosphate + CDP-diacylglycerol (R01799, EC 2.7.7.41). Catalysed by phosphatidate cytidylyltransferase: cdsA (MS1926).
(2) CDP-diacylglycerol => Phosphatidylserine. CDP-diacylglycerol + L-Serine <=> CMP + Phosphatidylserine (R01800, EC 2.7.8.8). Catalysed by CDP-diacylglycerol---serine O-phosphatidyltransferase: cls (MS0250).
(3) Phosphatidylserine => Phosphatidylethanolamine. Phosphatidylserine <=> Phosphatidylethanolamine + CO2 (R02055, EC 4.1.1.65). Catalysed by phosphatidylserine decarboxylase: psd (MS1864).

Further reactions
  1,2-Diacyl-sn-glycerol => Phosphatidate. ATP + 1,2-Diacyl-sn-glycerol <=> ADP + Phosphatidate (R02240, EC 2.7.1.107). Catalysed by diacylglycerol kinase (ATP): dgkA (MS0242).
  sn-Glycero-3-phosphocholine => sn-Glycerol 3-phosphate + Choline. sn-Glycero-3-phosphocholine + H2O <=> Choline + sn-Glycerol 3-phosphate (R01030, EC 3.1.4.46). Catalysed by glycerophosphoryl diester phosphodiesterase: ugpQ (MS1992).
  sn-Glycerol 3-phosphate <=> Glycerone phosphate. sn-Glycerol 3-phosphate + NAD+ <=> Glycerone phosphate + NADH + H+ (R00842, EC 1.1.1.94). Catalysed by glycerol-3-phosphate dehydrogenase (NAD(P)+): gpsA (MS2213).
  1-Acyl-sn-glycerol 3-phosphate => Phosphatidate. Phosphatidate + CoA <=> 1-Acyl-sn-glycerol 3-phosphate + Acyl-CoA (R02241, EC 2.3.1.51). Catalysed by 1-acyl-sn-glycerol-3-phosphate acyltransferase: plsC (MS0510).
  sn-Glycerol 3-phosphate <=> Glycerone phosphate. sn-Glycerol 3-phosphate + NADP+ <=> Glycerone phosphate + NADPH + H+ (R00844, EC 1.1.1.94). Catalysed by glycerol-3-phosphate dehydrogenase (NAD(P)+): gpsA.
  sn-Glycerol 3-phosphate <=> Glycerone phosphate. sn-Glycerol 3-phosphate + FAD <=> Glycerone phosphate + FADH2 (R00848, EC 1.1.5.3). Catalysed by glycerol-3-phosphate dehydrogenase: glpA (MS1993); glycerol-3-phosphate dehydrogenase subunit B: glpB (MS1994); glycerol-3-phosphate dehydrogenase subunit C: glpC (MS1995).
  sn-Glycerol 3-phosphate => 1-Acyl-sn-glycerol 3-phosphate. sn-Glycerol 3-phosphate + Acyl-CoA <=> 1-Acyl-sn-glycerol 3-phosphate + CoA (R00851, EC 2.3.1.15). Catalysed by glycerol-3-phosphate O-acyltransferase: plsB (MS0745).
  sn-Glycerol 3-phosphate => CDP-glycerol. CTP + sn-Glycerol 3-phosphate <=> Diphosphate + CDP-glycerol (R00856, EC 2.7.7.39). Catalysed by glycerol-3-phosphate cytidylyltransferase: tagD (MS0658).
  sn-Glycerol 3-phosphate => 1-Acyl-sn-glycerol 3-phosphate. Acyl phosphate + sn-Glycerol 3-phosphate <=> 1-Acyl-sn-glycerol 3-phosphate + Orthophosphate (R12241, EC 2.3.1.275). Catalysed by acyl phosphate:glycerol-3-phosphate acyltransferase: MS1823.
  sn-Glycero-3-phosphoethanolamine => Ethanolamine + sn-Glycerol 3-phosphate. sn-Glycero-3-phosphoethanolamine + H2O <=> Ethanolamine + sn-Glycerol 3-phosphate (R01470, EC 3.1.4.46). Catalysed by glycerophosphoryl diester phosphodiesterase: ugpQ.
  CDP-diacylglycerol => Phosphatidylglycerophosphate. CDP-diacylglycerol + sn-Glycerol 3-phosphate <=> CMP + Phosphatidylglycerophosphate (R01801, EC 2.7.8.5). Catalysed by CDP-diacylglycerol---glycerol-3-phosphate 3-phosphatidyltransferase: pgsA (MS0959).
  Phosphatidylglycerophosphate => Phosphatidylglycerol. Phosphatidylglycerophosphate + H2O <=> Phosphatidylglycerol + Orthophosphate (R02029, EC 3.1.3.27). Catalysed by phosphatidylglycerophosphatase A: pgpA (MS0973); phosphatidylglycerophosphatase B: pgpB (MS1532).
  Phosphatidylglycerol => Cardiolipin. 2 Phosphatidylglycerol <=> Cardiolipin + Glycerol (R07390, EC 2.7.8.-). Catalysed by cardiolipin synthase A/B: cls (MS1171).

Other genes on the map
  pldB (MS0004): PldB protein [K01048; EC 3.1.1.5]

This pathway is Glycerophospholipid metabolism - Mannheimia succiniciproducens.
KEGG pathway msu00564
Class: Metabolism > Lipid metabolism

Modules complete in this genome
  Phosphatidylethanolamine (PE) biosynthesis, PA => PS => PE (M00093)
